Ligand: RALFL10
Organism: Arabidopsis thaliana
Protein name: Protein RALF-like 10

Receptors in cell-cell communication lists:
- RTFL18: listed by PlantPhoneDB; from STRING